Pathway: Glutathione metabolism - Macrococcoides caseolyticum
KEGG pathway mcl00480
Organism: Macrococcoides caseolyticum (Prokaryotes > Bacteria > Bacilli > Macrococcoides)
Genes are placed on KEGG's reference pathway by orthology. The organism may not use every step.
Class: Metabolism > Metabolism of other amino acids

Reactions:
- 5-Oxoproline => L-Glutamate. ATP + 5-Oxoproline + 2 H2O <=> ADP + Orthophosphate + L-Glutamate (R00251, EC 3.5.2.9). Catalysed by 5-oxoprolinase (ATP-hydrolysing) subunit A: MCCL_1488.
- NADPH + Glutathione disulfide => NADP+ + Glutathione. 2 Glutathione + NADP+ <=> Glutathione disulfide + NADPH + H+ (R00115, EC 1.8.1.7). Catalysed by glutathione reductase (NADPH): MCCL_1686.
- Glutathione => Glutathione disulfide. Hydrogen peroxide + 2 Glutathione <=> Glutathione disulfide + 2 H2O (R00274, EC 1.11.1.9). Catalysed by glutathione peroxidase: bsaA (MCCL_0896).
- NADP+ => NADPH. Isocitrate + NADP+ <=> 2-Oxoglutarate + CO2 + NADPH + H+ (R00267, EC 1.1.1.42). Catalysed by isocitrate dehydrogenase: citC (MCCL_1361).
- NADP+ => NADPH. 6-Phospho-D-gluconate + NADP+ <=> D-Ribulose 5-phosphate + CO2 + NADPH + H+ (R01528, EC 1.1.1.44). Catalysed by 6-phosphogluconate dehydrogenase: gnd (MCCL_1157).
- NADP+ => NADPH. beta-D-Glucose 6-phosphate + NADP+ <=> D-Glucono-1,5-lactone 6-phosphate + NADPH + H+ (R02736, EC 1.1.1.363, 1.1.1.49). Catalysed by glucose-6-phosphate 1-dehydrogenase: zwf (MCCL_1154).
- Putrescine => Spermidine. S-Adenosylmethioninamine + Putrescine <=> 5'-Methylthioadenosine + Spermidine (R01920, EC 2.5.1.16). Catalysed by spermidine synthase: MCCL_1663.
- Cadaverine => Aminopropylcadaverine. S-Adenosylmethioninamine + Cadaverine <=> 5'-Methylthioadenosine + Aminopropylcadaverine (R08359, EC 2.5.1.16). Catalysed by spermidine synthase: MCCL_1663.

Compounds on the reference map, across all species:
NADPH; NADP+; Acetyl-CoA; L-Glutamate; Glycine; Glutathione; Ascorbate; L-Ornithine; L-Cysteine; Glutathione disulfide; Putrescine; L-Amino acid; Spermidine; gamma-L-Glutamyl-L-cysteine; Spermine; RX; Cys-Gly; Cadaverine; 5-Oxoproline; Trypanothione; R-S-Glutathione; Trypanothione disulfide; Bis-gamma-glutamylcystine; (5-L-Glutamyl)-L-amino acid; Dehydroascorbate; S-Substituted L-cysteine; S-Substituted N-acetyl-L-cysteine; R-S-Cysteinylglycine; Glutathionylspermidine; Glutathionylspermine; Bis(glutathionyl)spermine; Bis(glutathionyl)spermine disulfide; Aminopropylcadaverine; Glutathionylaminopropylcadaverine; Homotrypanothione; Homotrypanothione disulfide; Tryparedoxin; Tryparedoxin disulfide

Related pathways:
- Arginine biosynthesis; Alanine, aspartate and glutamate metabolism; Cysteine and methionine metabolism; Taurine and hypotaurine metabolism; Cyanoamino acid metabolism
